EMBL GEMs Chlorobium chlorochromatii CaD3: Amino Acid Metabolism
Organism: Chlorobium chlorochromatii CaD3
3 reactions and 3 genes.
The model file names no subsystems; reactions are grouped by the subsystem or pathway that their identifiers have in BiGG, VMH, KEGG or MetaCyc, so a group may be only a fragment of its pathway.

1. L-alanine dehydrogenase, EC 1.4.1.1
   L-Alanine + H2O + Nicotinamide adenine dinucleotide → H+ + Nicotinamide adenine dinucleotide - reduced + Ammonium + Pyruvate  (cytosol)
   Genes: WP_041466838.1

2. Ornithine transacetylase, EC 2.3.1.35
   N2-Acetyl-L-ornithine + L-Glutamate ⇌ N-Acetyl-L-glutamate + Ornithine  (cytosol)
   Genes: WP_011361809.1 or WP_011361936.1

3. Phosphoserine:homoserine phosphotransferase
   L-Homoserine + O-Phospho-L-serine → O-Phospho-L-homoserine + L-Serine  (cytosol)